Photosynthesis > photophosphorylation > photosystem I > assembly and maintenance
Physcomitrium patens, MapMan bin assignment (MapMan store resource 542)

Identifier: 1.1.4.3
Parent bin: Photosynthesis > photophosphorylation > photosystem I
Child terms with annotated genes: Photosynthesis > photophosphorylation > photosystem I > assembly and maintenance > assembly factor (HCF101) (2); Photosynthesis > photophosphorylation > photosystem I > assembly and maintenance > assembly factor (PPD1) (1); Photosynthesis > photophosphorylation > photosystem I > assembly and maintenance > assembly factor (YCF3) (1); Photosynthesis > photophosphorylation > photosystem I > assembly and maintenance > assembly factor (YCF4) (1); Photosynthesis > photophosphorylation > photosystem I > assembly and maintenance > assembly factor (PYG7) (2); Photosynthesis > photophosphorylation > photosystem I > assembly and maintenance > assembly factor (Y3IP1) (1); Photosynthesis > photophosphorylation > photosystem I > assembly and maintenance > assembly factor (PSA2) (2); Photosynthesis > photophosphorylation > photosystem I > assembly and maintenance > assembly factor (PSA3) (1)

Photosynthesis > photophosphorylation > photosystem I > assembly and maintenance > assembly factor (HCF101) (2):
pp3c19_20070v3.1 pp3c8_23290v3.1

Photosynthesis > photophosphorylation > photosystem I > assembly and maintenance > assembly factor (PPD1) (1):
pp3c25_7030v3.1

Photosynthesis > photophosphorylation > photosystem I > assembly and maintenance > assembly factor (YCF3) (1):
- q6yxp2|ycf3_phypa

Photosynthesis > photophosphorylation > photosystem I > assembly and maintenance > assembly factor (YCF4) (1):
- q6yxr4|ycf4_phypa

Photosynthesis > photophosphorylation > photosystem I > assembly and maintenance > assembly factor (PYG7) (2):
- pp3c2_18600v3.1
- pp3c1_20680v3.1

Photosynthesis > photophosphorylation > photosystem I > assembly and maintenance > assembly factor (Y3IP1) (1):
- pp3c15_7910v3.1

Photosynthesis > photophosphorylation > photosystem I > assembly and maintenance > assembly factor (PSA2) (2):
- pp3c4_29200v3.1
- pp3c3_12490v3.1

Photosynthesis > photophosphorylation > photosystem I > assembly and maintenance > assembly factor (PSA3) (1):
pp3c21_1380v3.1
